MapMan bin: Lipid metabolism > lipid degradation > phospholipase activities > phospholipase A1 activities > phosphatidylglycerol lipase (PLIP1)
Species: Malus domestica
Database: MapMan bin assignment (PLAZA 5.0)
Identifier: 5.7.2.1.3
Parent bin: Lipid metabolism > lipid degradation > phospholipase activities > phospholipase A1 activities

Genes assigned to this bin (7):
MD01G1079000, MD03G1296900, MD04G1169900, MD04G1170000, MD11G1316500, MD12G1184000, MD14G1006300
